Organism: Danio rerio

Ligands in cell-cell communication lists:
- esama: listed by CellChatDB; ESAM signalling; cell-cell contact; KEGG: mmu04514; PMID 11279107
- [this receptor]: listed by CellChatDB; ESAM signalling; cell-cell contact; KEGG: mmu04514; PMID 11279107
- gpa33a: listed by CellChatDB; ESAM signalling; cell-cell contact; KEGG: mmu04514; PMID 11279107

Receptor: esamb